Organism: Trinickia terrae. Proteins placed by automatic annotation (unreviewed entries).

Other members. Genes: FAZ69_13695 (A0A4U1I605), FAZ69_13710 (A0A4U1I6A3), FAZ69_13700 (A0A4U1I6G1)

Pathway: alginate biosynthesis (glycan biosynthesis) in Trinickia terrae.
